Dopamine biosynthesis in Ictalurus punctatus

Class: Catecholamine biosynthesis. Proteins placed by automatic annotation (unreviewed entries).

Sub-pathway: dopamine from L-tyrosine
Step 1 of 2: tyrosine 3-monooxygenase (EC 1.14.16.2). Genes: th (A0A2D0SCU0), th2 (A0A2D0T4V0)
  (6R)-L-erythro-5,6,7,8-tetrahydrobiopterin + L-tyrosine + O2 = (4aS,6R)-4a-hydroxy-L-erythro-5,6,7,8-tetrahydrobiopterin + L-dopa [RHEA:18201]
